Riboflavin biosynthesis in Antrihabitans cavernicola

Class: Cofactor biosynthesis. Proteins placed by automatic annotation (unreviewed entries).

Sub-pathway: 2-hydroxy-3-oxobutyl phosphate from D-ribulose 5-phosphate
Step 1 of 1: 3,4-dihydroxy-2-butanone-4-phosphate synthase (EC 4.1.99.12); GTP cyclohydrolase II (EC 3.5.4.25). Genes: ribBA (FOY51_09085, A0A5A7SDT7)
  D-ribulose 5-phosphate = (2S)-2-hydroxy-3-oxobutyl phosphate + formate + H(+) [RHEA:18457]
  GTP + 4 H2O = 2,5-diamino-6-hydroxy-4-(5-phosphoribosylamino)-pyrimidine + formate + 2 phosphate + 3 H(+) [RHEA:23704]

Sub-pathway: 5-amino-6-(D-ribitylamino)uracil from GTP
Step 2 of 4: diaminohydroxyphosphoribosylaminopyrimidine deaminase (EC 3.5.4.26); 5-amino-6-(5-phosphoribosylamino)uracil reductase (EC 1.1.1.193). Genes: ribD (FOY51_09075, A0A5A7SFT5)
  2,5-diamino-6-hydroxy-4-(5-phosphoribosylamino)-pyrimidine + H2O + H(+) = 5-amino-6-(5-phospho-D-ribosylamino)uracil + NH4(+) [RHEA:21868]
  5-amino-6-(5-phospho-D-ribitylamino)uracil + NADP(+) = 5-amino-6-(5-phospho-D-ribosylamino)uracil + NADPH + H(+) [RHEA:17845]

Sub-pathway: riboflavin from 2-hydroxy-3-oxobutyl phosphate and 5-amino-6-(D-ribitylamino)uracil
Step 1 of 2: 6,7-dimethyl-8-ribityllumazine synthase (EC 2.5.1.78). Genes: ribH (FOY51_11615, A0A5A7SAB6), ribH (FOY51_09090, A0A5A7SBM4)
  (2S)-2-hydroxy-3-oxobutyl phosphate + 5-amino-6-(D-ribitylamino)uracil = 6,7-dimethyl-8-(1-D-ribityl)lumazine + phosphate + 2 H2O + H(+) [RHEA:26152]
